Organism: Catenibacterium mitsuokai DSM 15897, genome GCF_025148785.1 (Erysipelotrichia); 5 of 6 orthologous groups of one pathway present.

- GdhA, Glutamate dehydrogenase (COG0334; EC 1.4.1.2;EC 1.4.1.4): NQ499_RS11060 (WP_006504877.1, 447 aa)
  L-glutamate + NAD(+) + H2O = 2-oxoglutarate + NH4(+) + NADH + H(+); L-glutamate + NADP(+) + H2O = 2-oxoglutarate + NH4(+) + NADPH + H(+)
- GltB1, Glutamate synthase domain 1 (COG0067; EC 1.4.1.13): NQ499_RS01320 (WP_006506781.1, 1503 aa)
  2 L-glutamate + NADP(+) = L-glutamine + 2-oxoglutarate + NADPH + H(+)
- GltB2, Glutamate synthase domain 2 (COG0069; EC 1.4.1.13): NQ499_RS01320 (WP_006506781.1, 1503 aa)
  2 L-glutamate + NADP(+) = L-glutamine + 2-oxoglutarate + NADPH + H(+)
- GltB3, Glutamate synthase domain 3 (COG0070; EC 1.4.1.13): NQ499_RS01320 (WP_006506781.1, 1503 aa)
  2 L-glutamate + NADP(+) = L-glutamine + 2-oxoglutarate + NADPH + H(+)
- GltD, NADPH-dependent glutamate synthase small chain (COG0493; EC 1.4.1.13): NQ499_RS01315 (WP_006506782.1, 492 aa), NQ499_RS03000 (WP_006504487.1, 462 aa), NQ499_RS09715 (WP_259848493.1, 770 aa)
  2 L-glutamate + NADP(+) = L-glutamine + 2-oxoglutarate + NADPH + H(+)
Not found in this genome: GlnA (COG0174)

Pathway or system: Glutamine biosynthesis.
